# Pentose and glucuronate interconversions - Sphingomonas bisphenolicum
KEGG pathway sbin00040
Organism: Sphingomonas bisphenolicum (Prokaryotes > Bacteria > Alphaproteobacteria > Sphingomonas)
Projected from a reference pathway through KEGG orthologs, so not all of it need apply to this organism.
Class: Metabolism > Carbohydrate metabolism

[Glucuronate degradation, glucuronate => pyruvate + glyceraldehyde-3P (module M00061, complete in this genome)]
1) D-Glucuronate <=> D-Fructuronate (R01482, EC 5.3.1.12). Catalysed by glucuronate isomerase: uxaC_1 (SBA_ch1_18660), uxaC_2 (SBA_ch1_21130), SBA_ch2_2670.
2) D-Fructuronate <=> D-Mannonate. D-Mannonate + NAD+ <=> D-Fructuronate + NADH + H+ (R02454, EC 1.1.1.57). Catalysed by fructuronate reductase: SBA_ch1_18650, SBA_ch1_21140, uxuB (SBA_ch2_2620).
3) D-Mannonate <=> 2-Dehydro-3-deoxy-D-gluconate. D-Mannonate <=> 2-Dehydro-3-deoxy-D-gluconate + H2O (R05606, EC 4.2.1.8). Catalysed by mannonate dehydratase: rspA (SBA_ch1_18670), SBA_ch1_21110.
4) 2-Dehydro-3-deoxy-D-gluconate <=> 2-Dehydro-3-deoxy-6-phospho-D-gluconate. ATP + 2-Dehydro-3-deoxy-D-gluconate <=> ADP + 2-Dehydro-3-deoxy-6-phospho-D-gluconate (R01541, EC 2.7.1.45). Catalysed by 2-dehydro-3-deoxygluconokinase: SBA_ch1_33520.
5) 2-Dehydro-3-deoxy-6-phospho-D-gluconate <=> Pyruvate + D-Glyceraldehyde 3-phosphate. 2-Dehydro-3-deoxy-6-phospho-D-gluconate <=> D-Glyceraldehyde 3-phosphate + Pyruvate (R05605, EC 4.1.2.14). Catalysed by 2-dehydro-3-deoxyphosphogluconate aldolase / (4S)-4-hydroxy-2-oxoglutarate aldolase: SBA_ch1_33290.

[Further reactions]
* UDP-glucose <=> UDP-glucuronate. UDP-glucose + H2O + 2 NAD+ <=> UDP-glucuronate + 2 NADH + 2 H+ (R00286, EC 1.1.1.22). Catalysed by UDPglucose 6-dehydrogenase: ugdH (SBA_ch1_26620).
* D-Glucose 1-phosphate => UDP-glucose. UTP + D-Glucose 1-phosphate <=> Diphosphate + UDP-glucose (R00289, EC 2.7.7.9). Catalysed by UTP--glucose-1-phosphate uridylyltransferase: galU (SBA_ch1_07290).
* D-Galacturonate <=> D-Tagaturonate (R01983, EC 5.3.1.12). Catalysed by glucuronate isomerase: uxaC_1, uxaC_2, SBA_ch2_2670.
* D-Altronate => 2-Dehydro-3-deoxy-D-gluconate. D-Altronate <=> 2-Dehydro-3-deoxy-D-gluconate + H2O (R01540, EC 4.2.1.7). Catalysed by altronate hydrolase: uxaA (SBA_ch2_2630); altronate dehydratase large subunit: SBA_ch2_2720.
* D-Xylose => D-Xylonolactone. D-Xylose + NAD+ <=> D-Xylonolactone + NADH + H+ (R01429, EC 1.1.1.175). Catalysed by D-xylose 1-dehydrogenase: xylB (SBA_ch1_21020).
* D-Xylonolactone <=> D-Xylonate. D-Xylonolactone + H2O <=> D-Xylonate (R02427, EC 3.1.1.110). Catalysed by xylono-1,5-lactonase: SBA_ch1_01320, xylC (SBA_ch1_21010).
* D-Xylonate <=> 2-Dehydro-3-deoxy-D-xylonate. D-Xylonate <=> 2-Dehydro-3-deoxy-D-xylonate + H2O (R02429, EC 4.2.1.82). Catalysed by xylonate dehydratase: ilvD_1 (SBA_ch1_35810).
* 2,5-Dioxopentanoate => 2-Oxoglutarate. 2,5-Dioxopentanoate + NADP+ + H2O <=> 2-Oxoglutarate + NADPH + H+ (R00264, EC 1.2.1.26). Catalysed by 2,5-dioxopentanoate dehydrogenase: SBA_ch1_35820.
* 4-(4-Deoxy-alpha-D-gluc-4-enuronosyl)-D-galacturonate => 5-Dehydro-4-deoxy-D-glucuronate. 4-(4-Deoxy-alpha-D-gluc-4-enuronosyl)-D-galacturonate <=> 2 5-Dehydro-4-deoxy-D-glucuronate (R04382, EC 4.2.2.6). Catalysed by oligogalacturonide lyase: SBA_ch1_15060.
* 5-Dehydro-4-deoxy-D-glucuronate <=> (4S)-4,6-Dihydroxy-2,5-dioxohexanoate (R04383, EC 5.3.1.17). Catalysed by 4-deoxy-L-threo-5-hexosulose-uronate ketol-isomerase: kduI (SBA_ch1_06470).
* Digalacturonate => 4-Deoxy-L-threo-hex-4-enopyranuronate. Digalacturonate <=> 4-Deoxy-L-threo-hex-4-enopyranuronate + D-Galacturonate (R13198, EC 4.2.2.6). Catalysed by oligogalacturonide lyase: SBA_ch1_15060.
* 2-Dehydro-3-deoxy-D-gluconate <=> (4S)-4,6-Dihydroxy-2,5-dioxohexanoate. 2-Dehydro-3-deoxy-D-gluconate + NAD+ <=> (4S)-4,6-Dihydroxy-2,5-dioxohexanoate + NADH + H+ (R01542, EC 1.1.1.127). Catalysed by 2-dehydro-3-deoxy-D-gluconate 5-dehydrogenase: SBA_ch1_06460.
* D-Ribulose 5-phosphate <=> D-Xylulose 5-phosphate (R01529, EC 5.1.3.1). Catalysed by ribulose-phosphate 3-epimerase: SBA_ch1_07220.

[Modules complete in this genome]
* Glucuronate degradation, glucuronate => pyruvate + glyceraldehyde-3P (M00061)
